GMP biosynthesis in Drosophila mojavensis

Class: Purine metabolism. Proteins placed by automatic annotation (unreviewed entries).

Other members. Genes: Dmoj\GI17996 (Dmoj_GI17996, B4KF44)
